Organism: Paenibacillus popilliae ATCC 14706. Proteins placed by automatic annotation (unreviewed entries).

Sub-pathway: spermidine from putrescine
Step 1 of 1: spermidine synthase (EC 2.5.1.16). Genes: speE (PPOP_0878, M9M2W6)
  S-adenosyl 3-(methylsulfanyl)propylamine + putrescine = S-methyl-5'-thioadenosine + spermidine + H(+) [RHEA:12721]

Pathway: spermidine biosynthesis (amine and polyamine biosynthesis) in Paenibacillus popilliae ATCC 14706.
